Organism: Coffea canephora
Source: MapMan bin assignment (PLAZA 5.0)

Genes assigned to this bin (1):
- Cc09_g01640

MapMan bin: Carbohydrate metabolism > starch metabolism > biosynthesis > starch synthase activities > starch synthase (SSIII)
Identifier: 3.2.2.4.3
Parent bin: Carbohydrate metabolism > starch metabolism > biosynthesis > starch synthase activities
